A KEGG organism pathway
Organism: Paramagnetospirillum magneticum (Prokaryotes > Bacteria > Alphaproteobacteria > Paramagnetospirillum)
Derived from the reference map by orthology, which does not show that the pathway is active here.

Reactions:
* UDP-alpha-D-galactose <=> UDP-glucose. UDP-glucose <=> UDP-alpha-D-galactose (R00291, EC 5.1.3.2). Catalysed by UDP-glucose 4-epimerase: amb0056, amb0061, amb0084, amb0122, amb1437.
* D-Tagatose 6-phosphate <=> D-Tagatose 1,6-bisphosphate. D-Tagatose 6-phosphate + ATP <=> D-Tagatose 1,6-bisphosphate + ADP (R03236, EC 2.7.1.11). Catalysed by ATP-dependent phosphofructokinase / diphosphate-dependent phosphofructokinase: amb2301, amb4075.
* alpha-D-Glucose <=> alpha-D-Glucose 6-phosphate. ATP + alpha-D-Glucose <=> ADP + alpha-D-Glucose 6-phosphate (R01786, EC 2.7.1.2). Catalysed by glucokinase: amb2112.
* D-Glucose 1-phosphate <=> UDP-glucose. UTP + D-Glucose 1-phosphate <=> Diphosphate + UDP-glucose (R00289, EC 2.7.7.9). Catalysed by UTP--glucose-1-phosphate uridylyltransferase: amb0577, amb4451.
* D-Glucose 1-phosphate <=> alpha-D-Glucose 6-phosphate (R00959, EC 5.4.2.2). Catalysed by phosphoglucomutase: amb0574.

Name of this pathway: Galactose metabolism - Paramagnetospirillum magneticum
KEGG pathway mag00052
Class: Metabolism > Carbohydrate metabolism
